Citrate cycle (TCA cycle) - Virgibacillus natechei
KEGG pathway vnt00020
Organism: Virgibacillus natechei (Prokaryotes > Bacteria > Bacilli > Virgibacillus)
Projected from a reference pathway through KEGG orthologs, so not all of it need apply to this organism.
Class: Metabolism > Carbohydrate metabolism

The citrate cycle (TCA cycle, Krebs cycle) is an important aerobic pathway for the final steps of the oxidation of carbohydrates and fatty acids. The cycle starts with acetyl-CoA, the activated form of acetate, derived from glycolysis and pyruvate oxidation for carbohydrates and from beta oxidation of fatty acids. The two-carbon acetyl group in acetyl-CoA is transferred to the four-carbon compound of oxaloacetate to form the six-carbon compound of citrate. In a series of reactions two carbons in citrate are oxidized to CO2 and the reaction pathway supplies NADH for use in the oxidative phosphorylation and other metabolic processes. The pathway also supplies important precursor metabolites including 2-oxoglutarate. At the end of the cycle the remaining four-carbon part is transformed back to oxaloacetate. According to the genome sequence data, many organisms seem to lack genes for the full cycle, but contain genes for specific segments.

Citrate cycle (TCA cycle, Krebs cycle) (module M00009, complete in this genome):
1. Acetyl-CoA + Oxaloacetate <=> Citrate. Citrate + CoA <=> Acetyl-CoA + H2O + Oxaloacetate (R00351, EC 2.3.3.1, 2.3.3.5). Catalysed by citrate synthase: citZ (OLD84_11960).
2. Citrate <=> Isocitrate. Citrate <=> cis-Aconitate + H2O (R01325, EC 4.2.1.3). Catalysed by aconitate hydratase: OLD84_08065, acnA (OLD84_09760). Then: Isocitrate <=> cis-Aconitate + H2O (R01900, EC 4.2.1.3). Catalysed by aconitate hydratase: OLD84_08065, acnA. Alternatively: Citrate <=> Isocitrate (R01324, EC 4.2.1.3). Catalysed by aconitate hydratase: OLD84_08065, acnA.
3. Isocitrate => 2-Oxoglutarate. Isocitrate + NADP+ <=> Oxalosuccinate + NADPH + H+ (R01899, EC 1.1.1.42). Catalysed by isocitrate dehydrogenase: icd (OLD84_11955). Then: Oxalosuccinate <=> 2-Oxoglutarate + CO2 (R00268, EC 1.1.1.42). Catalysed by isocitrate dehydrogenase: icd. Alternatively: Isocitrate + NADP+ <=> 2-Oxoglutarate + CO2 + NADPH + H+ (R00267, EC 1.1.1.42). Catalysed by isocitrate dehydrogenase: icd.
4. 2-Oxoglutarate + Enzyme N6-(lipoyl)lysine => [Dihydrolipoyllysine-residue succinyltransferase] S-succinyldihydrolipoyllysine. 2-Oxoglutarate + Thiamin diphosphate <=> 3-Carboxy-1-hydroxypropyl-ThPP + CO2 (R00621, EC 1.2.4.2). Catalysed by 2-oxoglutarate dehydrogenase E1 component: OLD84_06775. Then: 3-Carboxy-1-hydroxypropyl-ThPP + Enzyme N6-(lipoyl)lysine <=> [Dihydrolipoyllysine-residue succinyltransferase] S-succinyldihydrolipoyllysine + Thiamin diphosphate (R03316, EC 1.2.4.2). Catalysed by 2-oxoglutarate dehydrogenase E1 component: OLD84_06775. Alternatively: 2-Oxoglutarate + Enzyme N6-(lipoyl)lysine <=> [Dihydrolipoyllysine-residue succinyltransferase] S-succinyldihydrolipoyllysine + CO2 (R01700, EC 1.2.4.2). Catalysed by 2-oxoglutarate dehydrogenase E1 component: OLD84_06775.
5. [Dihydrolipoyllysine-residue succinyltransferase] S-succinyldihydrolipoyllysine <=> Succinyl-CoA + Enzyme N6-(dihydrolipoyl)lysine. Succinyl-CoA + Enzyme N6-(dihydrolipoyl)lysine <=> CoA + [Dihydrolipoyllysine-residue succinyltransferase] S-succinyldihydrolipoyllysine (R02570, EC 2.3.1.61). Catalysed by 2-oxoglutarate dehydrogenase E2 component (dihydrolipoamide succinyltransferase): odhB (OLD84_06780).
6. Enzyme N6-(dihydrolipoyl)lysine <=> Enzyme N6-(lipoyl)lysine. Enzyme N6-(dihydrolipoyl)lysine + NAD+ <=> Enzyme N6-(lipoyl)lysine + NADH + H+ (R07618, EC 1.8.1.4). Catalysed by dihydrolipoyl dehydrogenase: lpdA (OLD84_08315), lpdA (OLD84_10590).
7. Succinyl-CoA <=> Succinate. ATP + Succinate + CoA <=> ADP + Orthophosphate + Succinyl-CoA (R00405, EC 6.2.1.5). Catalysed by succinyl-CoA synthetase alpha subunit: sucD (OLD84_08965); succinyl-CoA synthetase beta subunit: sucC (OLD84_08960). Alternatively: Succinyl-CoA + Acetate <=> Acetyl-CoA + Succinate (R10343, EC 2.8.3.18). Catalysed by succinyl-CoA:acetate CoA-transferase: OLD84_18295.
8. Succinate <=> Fumarate. Quinone + Succinate <=> Hydroquinone + Fumarate (R02164, EC 1.3.5.1). Catalysed by succinate dehydrogenase flavoprotein subunit: sdhA (OLD84_11750); succinate dehydrogenase iron-sulfur subunit: sdhB (OLD84_11745); succinate dehydrogenase cytochrome b subunit: OLD84_11755.
9. Fumarate <=> (S)-Malate. (S)-Malate <=> Fumarate + H2O (R01082, EC 4.2.1.2). Catalysed by fumarate hydratase, class II: OLD84_18360, fumC (OLD84_06955).
10. (S)-Malate => Oxaloacetate. (S)-Malate + NAD+ <=> Oxaloacetate + NADH + H+ (R00342, EC 1.1.1.37). Catalysed by malate dehydrogenase: mdh (OLD84_11950). Alternatively: (S)-Malate + Quinone <=> Oxaloacetate + Hydroquinone (R00361, EC 1.1.5.4). Catalysed by malate dehydrogenase (quinone): mqo (OLD84_15440), OLD84_18745.

Pyruvate oxidation, pyruvate => acetyl-CoA (module M00307, complete in this genome):
1. Pyruvate + Thiamin diphosphate => 2-(alpha-Hydroxyethyl)thiamine diphosphate. Pyruvate + Thiamin diphosphate <=> 2-(alpha-Hydroxyethyl)thiamine diphosphate + CO2 (R00014, EC 1.2.4.1). Catalysed by pyruvate dehydrogenase E1 component subunit alpha: pdhA (OLD84_08300); pyruvate dehydrogenase E1 component subunit beta: OLD84_08305.
2. 2-(alpha-Hydroxyethyl)thiamine diphosphate + Enzyme N6-(lipoyl)lysine <=> [Dihydrolipoyllysine-residue acetyltransferase] S-acetyldihydrolipoyllysine + Thiamin diphosphate (R03270, EC 1.2.4.1). Catalysed by pyruvate dehydrogenase E1 component subunit alpha: pdhA; pyruvate dehydrogenase E1 component subunit beta: OLD84_08305.
3. [Dihydrolipoyllysine-residue acetyltransferase] S-acetyldihydrolipoyllysine <=> Acetyl-CoA + Enzyme N6-(dihydrolipoyl)lysine. Acetyl-CoA + Enzyme N6-(dihydrolipoyl)lysine <=> CoA + [Dihydrolipoyllysine-residue acetyltransferase] S-acetyldihydrolipoyllysine (R02569, EC 2.3.1.12). Catalysed by pyruvate dehydrogenase E2 component (dihydrolipoyllysine-residue acetyltransferase): OLD84_08310.
- Alternative to steps 1-3: Pyruvate => Acetyl-CoA. Pyruvate + CoA + NAD+ <=> Acetyl-CoA + CO2 + NADH + H+ (R00209, EC 1.2.1.104). Catalysed by pyruvate dehydrogenase E1 component subunit alpha: pdhA; pyruvate dehydrogenase E1 component subunit beta: OLD84_08305; dihydrolipoyl dehydrogenase: lpdA; pyruvate dehydrogenase E2 component (dihydrolipoyllysine-residue acetyltransferase): OLD84_08310.
4. Enzyme N6-(dihydrolipoyl)lysine <=> Enzyme N6-(lipoyl)lysine. Reaction R07618 (lpdA), as in step 6 of module M00009.

Further reactions:
- Oxaloacetate => Phosphoenolpyruvate. ATP + Oxaloacetate <=> ADP + Phosphoenolpyruvate + CO2 (R00341, EC 4.1.1.49). Catalysed by phosphoenolpyruvate carboxykinase (ATP): pckA (OLD84_12355).
- Pyruvate => Oxaloacetate. ATP + Pyruvate + HCO3- <=> ADP + Orthophosphate + Oxaloacetate (R00344, EC 6.4.1.1). Catalysed by pyruvate carboxylase: pyc (OLD84_08400).

Compounds on the reference map, across all species:
Pyruvate; Acetyl-CoA; 2-Oxoglutarate; Oxaloacetate; Succinate; Thiamin diphosphate; Phosphoenolpyruvate; Succinyl-CoA; Fumarate; (S)-Malate; Citrate; Isocitrate; cis-Aconitate; 2-(alpha-Hydroxyethyl)thiamine diphosphate; Oxalosuccinate; 3-Carboxy-1-hydroxypropyl-ThPP; Enzyme N6-(lipoyl)lysine; Enzyme N6-(dihydrolipoyl)lysine; [Dihydrolipoyllysine-residue succinyltransferase] S-succinyldihydrolipoyllysine; [Dihydrolipoyllysine-residue acetyltransferase] S-acetyldihydrolipoyllysine

Modules complete in this genome:
- Citrate cycle, first carbon oxidation, oxaloacetate => 2-oxoglutarate (M00010)
- Citrate cycle, second carbon oxidation, 2-oxoglutarate => oxaloacetate (M00011)
- Gluconeogenesis, oxaloacetate => fructose-6P (M00003)
- Citrate cycle (TCA cycle, Krebs cycle) (M00009)
- Pyruvate oxidation, pyruvate => acetyl-CoA (M00307)

Related pathways:
- Glycolysis / Gluconeogenesis; Ascorbate and aldarate metabolism; Fatty acid biosynthesis; Fatty acid degradation; Oxidative phosphorylation; Arginine biosynthesis; Alanine, aspartate and glutamate metabolism; Valine, leucine and isoleucine degradation; Tyrosine metabolism; D-Amino acid metabolism; Glyoxylate and dicarboxylate metabolism
